EMBL GEMs Desulfovibrio litoralis DSM 11393: Anaplerotic Reactions
Organism: Desulfovibrio litoralis DSM 11393
3 reactions and 4 genes.
The model file names no subsystems; reactions are grouped by the subsystem or pathway that their identifiers have in BiGG, VMH, KEGG or MetaCyc, so a group may be only a fragment of its pathway.

1. Malic enzyme (NADP) (ME2), EC 1.1.1.40
   L-Malate + NADP+ -> CO2 + NADPH + Pyruvate  (cytosol)
   Genes: WP_072696711.1

2. Inorganic diphosphatase (PPA), EC 3.6.1.1
   H2O + Diphosphate -> H+ + 2 Phosphate  (cytosol)
   Genes: WP_072695546.1 or WP_072695826.1 or WP_072697109.1

3. Inorganic triphosphatase (PPA2), EC 3.6.1.25
   H2O + Inorganic triphosphate -> H+ + Phosphate + Diphosphate  (cytosol)
   Genes: WP_072697109.1